UDP-N-acetyl-alpha-D-glucosamine biosynthesis in Tolypocladium capitatum

Class: Nucleotide-sugar biosynthesis. Proteins placed by automatic annotation (unreviewed entries).

Sub-pathway: N-acetyl-alpha-D-glucosamine 1-phosphate from alpha-D-glucosamine 6-phosphate (route I)
Step 1 of 2: glucosamine-phosphate N-acetyltransferase (EC 2.3.1.4). Genes: TCAP_04820 (A0A2K3QCK2), TCAP_01063 (A0A2K3QN97)
  D-glucosamine 6-phosphate + acetyl-CoA = N-acetyl-D-glucosamine 6-phosphate + CoA + H(+) [RHEA:10292]
Step 2 of 2: phosphoacetylglucosamine mutase (EC 5.4.2.3). Genes: TCAP_02932 (A0A2K3QI07)
  N-acetyl-alpha-D-glucosamine 1-phosphate = N-acetyl-D-glucosamine 6-phosphate [RHEA:23804]

Sub-pathway: alpha-D-glucosamine 6-phosphate from D-fructose 6-phosphate
Step 1 of 1: glutamine--fructose-6-phosphate transaminase (isomerizing) (EC 2.6.1.16). Genes: TCAP_01723 (A0A2K3QLE5)
  D-fructose 6-phosphate + L-glutamine = D-glucosamine 6-phosphate + L-glutamate [RHEA:13237]

Not placed at a step:
Other members. Genes: TCAP_00125 (A0A2K3QR03)
